L-alanine degradation via dehydrogenase pathway in Mycolicibacterium anyangense

Class: Amino-acid degradation. Proteins placed by automatic annotation (unreviewed entries).

Sub-pathway: NH(3) and pyruvate from L-alanine
Step 1 of 1: alanine dehydrogenase (EC 1.4.1.1). Genes: ald (MANY_06420, A0A6N4W3N2)
  L-alanine + NAD(+) + H2O = pyruvate + NH4(+) + NADH + H(+) [RHEA:18405]
